Organism: Lysinibacillus odysseyi 34hs-1 = NBRC 100172. Proteins placed by automatic annotation (unreviewed entries).

Member: D-alanine--D-alanine ligase (EC 6.3.2.4). Genes: ddl (CD32_06640, A0A0A3IT68)
  2 D-alanine + ATP = D-alanyl-D-alanine + ADP + phosphate + H(+) [RHEA:11224]
Member: UDP-N-acetylmuramate dehydrogenase (EC 1.3.1.98). Genes: murB (CD32_06765, A0A0A3IRJ3)
  UDP-N-acetyl-alpha-D-muramate + NADP(+) = UDP-N-acetyl-3-O-(1-carboxyvinyl)-alpha-D-glucosamine + NADPH + H(+) [RHEA:12248]
Member: glutamate racemase (EC 5.1.1.3). Genes: murI (CD32_15925, A0A0A3J8H4)
  L-glutamate = D-glutamate [RHEA:12813]
Member: UDP-N-acetylmuramoyl-L-alanine--D-glutamate ligase (EC 6.3.2.9). Genes: murD (CD32_15140, A0A0A3IGX1)
  UDP-N-acetyl-alpha-D-muramoyl-L-alanine + D-glutamate + ATP = UDP-N-acetyl-alpha-D-muramoyl-L-alanyl-D-glutamate + ADP + phosphate + H(+) [RHEA:16429]
Member: UDP-N-acetylglucosamine 1-carboxyvinyltransferase (EC 2.5.1.7). Genes: murA (CD32_07585, A0A0A3IS64), murA (CD32_02330, A0A0A3JM36)
  phosphoenolpyruvate + UDP-N-acetyl-alpha-D-glucosamine = UDP-N-acetyl-3-O-(1-carboxyvinyl)-alpha-D-glucosamine + phosphate [RHEA:18681]
Member: UDP-N-acetylmuramate--L-alanine ligase (EC 6.3.2.8). Genes: murC (CD32_03050, A0A0A3JLD8)
  UDP-N-acetyl-alpha-D-muramate + L-alanine + ATP = UDP-N-acetyl-alpha-D-muramoyl-L-alanine + ADP + phosphate + H(+) [RHEA:23372]
Member: UDP-N-acetylmuramoyl-tripeptide--D-alanyl-D-alanine ligase (EC 6.3.2.10). Genes: murF (CD32_06635, A0A0A3JGB4)
  D-alanyl-D-alanine + UDP-N-acetyl-alpha-D-muramoyl-L-alanyl-gamma-D-glutamyl-meso-2,6-diaminopimelate + ATP = UDP-N-acetyl-alpha-D-muramoyl-L-alanyl-gamma-D-glutamyl-meso-2,6-diaminopimeloyl-D-alanyl-D-alanine + ADP + phosphate + H(+) [RHEA:28374]
Member: phospho-N-acetylmuramoyl-pentapeptide-transferase (EC 2.7.8.13). Genes: mraY (CD32_15135, A0A0A3IKK0)
  UDP-N-acetyl-alpha-D-muramoyl-L-alanyl-gamma-D-glutamyl-meso-2,6-diaminopimeloyl-D-alanyl-D-alanine + di-trans,octa-cis-undecaprenyl phosphate = di-trans,octa-cis-undecaprenyl diphospho-N-acetyl-alpha-D-muramoyl-L-alanyl-D-glutamyl-meso-2,6-diaminopimeloyl-D-alanyl-D-alanine + UMP [RHEA:28386]
Member: undecaprenyldiphospho-muramoylpentapeptide beta-N-acetylglucosaminyltransferase (EC 2.4.1.227). Genes: murG (CD32_21080, A0A0A3J466)
  di-trans,octa-cis-undecaprenyl diphospho-N-acetyl-alpha-D-muramoyl-L-alanyl-D-glutamyl-meso-2,6-diaminopimeloyl-D-alanyl-D-alanine + UDP-N-acetyl-alpha-D-glucosamine = di-trans,octa-cis-undecaprenyl diphospho-[N-acetyl-alpha-D-glucosaminyl-(1->4)]-N-acetyl-alpha-D-muramoyl-L-alanyl-D-glutamyl-meso-2,6-diaminopimeloyl-D-alanyl-D-alanine + UDP + H(+) [RHEA:31227]
Other members. Genes: CD32_19540 (A0A0A3I9W8), CD32_21480 (A0A0A3IAV7), CD32_16170 (A0A0A3IF90), CD32_15130 (A0A0A3IH00), murE (CD32_14460, A0A0A3IKB1), murE (CD32_15005, A0A0A3IKH9), CD32_15125 (A0A0A3IMI3), amj (CD32_09490, A0A0A3IPN5), CD32_02170 (A0A0A3JMG5)

Pathway: peptidoglycan biosynthesis (cell wall biogenesis) in Lysinibacillus odysseyi 34hs-1 = NBRC 100172.
